Organism: Campylobacter aviculae. Proteins placed by automatic annotation (unreviewed entries).

Sub-pathway: UDP from UMP (UMPK route)
Step 1 of 1: UMP kinase (EC 2.7.4.22). Genes: pyrH (CQA76_01930, A0A4U7BM13)
  UMP + ATP = UDP + ADP [RHEA:24400]

Sub-pathway: CTP from UDP
Step 2 of 2: CTP synthase (glutamine hydrolyzing) (EC 6.3.4.2). Genes: pyrG (CQA76_08635, A0A4U7BBN2)
  UTP + L-glutamine + ATP + H2O = CTP + L-glutamate + ADP + phosphate + 2 H(+) [RHEA:26426]
  L-glutamine + H2O = L-glutamate + NH4(+) [RHEA:15889]
  UTP + NH4(+) + ATP = CTP + ADP + phosphate + 2 H(+) [RHEA:16597]

Pathway: CTP biosynthesis via de novo pathway (pyrimidine metabolism) in Campylobacter aviculae.
